Lelliottia_amnigena_S3_bc3__testmultiplegenomes_RAST_fbamodel_SEED_model (TheMEMOLab/SalmonMicrobialGenomeAtlas_SMGA): Alanine, aspartate and glutamate metabolism
Organism: Lelliottia amnigena
19 reactions and 44 genes.
The model file names no subsystems; reactions are grouped by the subsystem or pathway that their identifiers have in BiGG, VMH, KEGG or MetaCyc, so a group may be only a fragment of its pathway.

reaction | equation | compartment | EC | gene rule | PMID
rxn00113_c0: Carbon dioxide ammonia ligase ADP forming carbamate phosphorylating | H2O + 2 ATP + CO2 + NH3 => 2 ADP + Phosphate + 3 H+ + Carbamoylphosphate | cytosol_0 | 6.3.4.16, 6.3.4.16- | Lelliottia_amnigena_S3_bc3__testmultiplegenomes.RAST.CDS.1503 | -
rxn00504_c0: S 1 pyrroline 5 carboxylate NADP plus oxidoreductase | 2 H2O + NADP + 1-Pyrroline-5-carboxylate <=> NADPH + L-Glutamate + H+ | cytosol_0 | 1.5.1.12 | Lelliottia_amnigena_S3_bc3__testmultiplegenomes.RAST.CDS.4150 | -
rxn00191_c0: L-Alanine:2-oxoglutarate aminotransferase | 2-Oxoglutarate + L-Alanine <=> Pyruvate + L-Glutamate | cytosol_0 | 2.6.1.2 | Lelliottia_amnigena_S3_bc3__testmultiplegenomes.RAST.CDS.1099 or (Lelliottia_amnigena_S3_bc3__testmultiplegenomes.RAST.CDS.1031 or Lelliottia_amnigena_S3_bc3__testmultiplegenomes.RAST.CDS.1030) | -
rxn00555_c0: L glutamine D fructose 6 phosphate isomerase deaminating | L-Glutamine + D-fructose-6-phosphate <=> L-Glutamate + D-Glucosamine phosphate | cytosol_0 | 2.6.1.16 | Lelliottia_amnigena_S3_bc3__testmultiplegenomes.RAST.CDS.2520 | -
rxn01204_c0: 4-Aminobutanoate:2-oxoglutarate aminotransferase | 2-Oxoglutarate + GABA <=> L-Glutamate + 4-Oxobutanoate | cytosol_0 | 2.6.1.19 | Lelliottia_amnigena_S3_bc3__testmultiplegenomes.RAST.CDS.2199 | -
rxn00187_c0: L-Glutamate:ammonia ligase (ADP-forming) | ATP + NH3 + L-Glutamate => ADP + Phosphate + L-Glutamine + H+ | cytosol_0 | 6.3.1.2 | Lelliottia_amnigena_S3_bc3__testmultiplegenomes.RAST.CDS.2473 | -
rxn00416_c0: L-aspartate:L-glutamine amido-ligase (AMP-forming) | H2O + ATP + L-Aspartate + L-Glutamine => PPi + AMP + L-Glutamate + 2 H+ + L-Asparagine | cytosol_0 | 6.3.5.4 | Lelliottia_amnigena_S3_bc3__testmultiplegenomes.RAST.CDS.3784 or Lelliottia_amnigena_S3_bc3__testmultiplegenomes.RAST.CDS.3785 | -
rxn00184_c0: L-Glutamate:NADP+ oxidoreductase (deaminating) | H2O + NADP + L-Glutamate <=> NADPH + NH3 + 2-Oxoglutarate + H+ | cytosol_0 | 1.4.1.3, 1.4.1.4 | Lelliottia_amnigena_S3_bc3__testmultiplegenomes.RAST.CDS.1962 or Lelliottia_amnigena_S3_bc3__testmultiplegenomes.RAST.CDS.1963 or (Lelliottia_amnigena_S3_bc3__testmultiplegenomes.RAST.CDS.4319 or Lelliottia_amnigena_S3_bc3__testmultiplegenomes.RAST.CDS.4320) | -
rxn00260_c0: L-Aspartate:2-oxoglutarate aminotransferase | 2-Oxoglutarate + L-Aspartate <=> L-Glutamate + Oxaloacetate | cytosol_0 | 2.6.1.1 | Lelliottia_amnigena_S3_bc3__testmultiplegenomes.RAST.CDS.1384 or Lelliottia_amnigena_S3_bc3__testmultiplegenomes.RAST.CDS.2827 or (Lelliottia_amnigena_S3_bc3__testmultiplegenomes.RAST.CDS.4053 or Lelliottia_amnigena_S3_bc3__testmultiplegenomes.RAST.CDS.4765 or Lelliottia_amnigena_S3_bc3__testmultiplegenomes.RAST.CDS.3101 or Lelliottia_amnigena_S3_bc3__testmultiplegenomes.RAST.CDS.3686 or Lelliottia_amnigena_S3_bc3__testmultiplegenomes.RAST.CDS.3685 or Lelliottia_amnigena_S3_bc3__testmultiplegenomes.RAST.CDS.3524 or Lelliottia_amnigena_S3_bc3__testmultiplegenomes.RAST.CDS.3537 or Lelliottia_amnigena_S3_bc3__testmultiplegenomes.RAST.CDS.3102 or Lelliottia_amnigena_S3_bc3__testmultiplegenomes.RAST.CDS.3684 or Lelliottia_amnigena_S3_bc3__testmultiplegenomes.RAST.CDS.3538 or Lelliottia_amnigena_S3_bc3__testmultiplegenomes.RAST.CDS.3525) | -
rxn00085_c0: L-Glutamate:NADP+ oxidoreductase (transaminating) | NADP + 2 L-Glutamate <=> NADPH + 2-Oxoglutarate + L-Glutamine + H+ | cytosol_0 | 1.4.1.13 | Lelliottia_amnigena_S3_bc3__testmultiplegenomes.RAST.CDS.1963 and Lelliottia_amnigena_S3_bc3__testmultiplegenomes.RAST.CDS.1962 | -
rxn00189_c0: L-Glutamine amidohydrolase | H2O + L-Glutamine => NH3 + L-Glutamate | cytosol_0 | 3.5.1.2, 3.5.1.38, 6.3.5.4 | (Lelliottia_amnigena_S3_bc3__testmultiplegenomes.RAST.CDS.4813 or Lelliottia_amnigena_S3_bc3__testmultiplegenomes.RAST.CDS.4812) or Lelliottia_amnigena_S3_bc3__testmultiplegenomes.RAST.CDS.3199 or Lelliottia_amnigena_S3_bc3__testmultiplegenomes.RAST.CDS.3198 | -
rxn00342_c0: L-Asparagine amidohydrolase | H2O + L-Asparagine => NH3 + L-Aspartate | cytosol_0 | 3.5.1.1, 3.5.1.38 | Lelliottia_amnigena_S3_bc3__testmultiplegenomes.RAST.CDS.4314 | -
rxn00262_c0: L-Aspartic acid:oxygen oxidoreductase (deaminating) | H2O + O2 + L-Aspartate => NH3 + H2O2 + Oxaloacetate | cytosol_0 | 1.4.3.16, 1.4.3.2 | Lelliottia_amnigena_S3_bc3__testmultiplegenomes.RAST.CDS.1262 or Lelliottia_amnigena_S3_bc3__testmultiplegenomes.RAST.CDS.1263 | -
rxn00340_c0: L-Aspartate:ammonia ligase (AMP-forming) | ATP + NH3 + L-Aspartate => PPi + AMP + 2 H+ + L-Asparagine | cytosol_0 | 6.3.1.1, 6.3.5.4 | Lelliottia_amnigena_S3_bc3__testmultiplegenomes.RAST.CDS.2500 | -
rxn01434_c0: L-Citrulline:L-aspartate ligase (AMP-forming) | ATP + L-Aspartate + Citrulline => PPi + AMP + 2 H+ + L-Argininosuccinate | cytosol_0 | 6.3.4.5 | Lelliottia_amnigena_S3_bc3__testmultiplegenomes.RAST.CDS.1909 | -
rxn00802_c0: 2 Nomega L argininosuccinate arginine lyase fumarate forming | L-Argininosuccinate <=> L-Arginine + Fumarate | cytosol_0 | 4.3.2.1 | Lelliottia_amnigena_S3_bc3__testmultiplegenomes.RAST.CDS.2379 or Lelliottia_amnigena_S3_bc3__testmultiplegenomes.RAST.CDS.2378 | -
rxn00347_c0: L-Aspartate ammonia-lyase | L-Aspartate <=> NH3 + Fumarate | cytosol_0 | 3.5.1.38, 4.3.1.1 | Lelliottia_amnigena_S3_bc3__testmultiplegenomes.RAST.CDS.2903 | -
rxn00509_c0: Succinate-semialdehyde:NADP+ oxidoreductase | H2O + NADP + 4-Oxobutanoate => NADPH + Succinate + 2 H+ | cytosol_0 | 1.2.1.16, 1.2.1.79 | Lelliottia_amnigena_S3_bc3__testmultiplegenomes.RAST.CDS.1984 or Lelliottia_amnigena_S3_bc3__testmultiplegenomes.RAST.CDS.1985 | -
rxn00508_c0: Succinate-semialdehyde:NAD+ oxidoreductase | H2O + NAD + 4-Oxobutanoate => NADH + Succinate + 2 H+ | cytosol_0 | 1.2.1.16, 1.2.1.24 | Lelliottia_amnigena_S3_bc3__testmultiplegenomes.RAST.CDS.4808 or Lelliottia_amnigena_S3_bc3__testmultiplegenomes.RAST.CDS.4809 or Lelliottia_amnigena_S3_bc3__testmultiplegenomes.RAST.CDS.3108 | -

Genes: Lelliottia_amnigena_S3_bc3__testmultiplegenomes.RAST.CDS.1984, Lelliottia_amnigena_S3_bc3__testmultiplegenomes.RAST.CDS.1985, Lelliottia_amnigena_S3_bc3__testmultiplegenomes.RAST.CDS.1262, Lelliottia_amnigena_S3_bc3__testmultiplegenomes.RAST.CDS.1263, Lelliottia_amnigena_S3_bc3__testmultiplegenomes.RAST.CDS.3784, Lelliottia_amnigena_S3_bc3__testmultiplegenomes.RAST.CDS.3785, Lelliottia_amnigena_S3_bc3__testmultiplegenomes.RAST.CDS.1099, Lelliottia_amnigena_S3_bc3__testmultiplegenomes.RAST.CDS.1031, Lelliottia_amnigena_S3_bc3__testmultiplegenomes.RAST.CDS.1030, Lelliottia_amnigena_S3_bc3__testmultiplegenomes.RAST.CDS.2379, Lelliottia_amnigena_S3_bc3__testmultiplegenomes.RAST.CDS.2378, Lelliottia_amnigena_S3_bc3__testmultiplegenomes.RAST.CDS.2500, Lelliottia_amnigena_S3_bc3__testmultiplegenomes.RAST.CDS.2520, Lelliottia_amnigena_S3_bc3__testmultiplegenomes.RAST.CDS.2199, Lelliottia_amnigena_S3_bc3__testmultiplegenomes.RAST.CDS.4808, Lelliottia_amnigena_S3_bc3__testmultiplegenomes.RAST.CDS.4809, Lelliottia_amnigena_S3_bc3__testmultiplegenomes.RAST.CDS.3108, Lelliottia_amnigena_S3_bc3__testmultiplegenomes.RAST.CDS.2473, Lelliottia_amnigena_S3_bc3__testmultiplegenomes.RAST.CDS.1503, Lelliottia_amnigena_S3_bc3__testmultiplegenomes.RAST.CDS.4813, Lelliottia_amnigena_S3_bc3__testmultiplegenomes.RAST.CDS.4812, Lelliottia_amnigena_S3_bc3__testmultiplegenomes.RAST.CDS.3199, Lelliottia_amnigena_S3_bc3__testmultiplegenomes.RAST.CDS.3198, Lelliottia_amnigena_S3_bc3__testmultiplegenomes.RAST.CDS.1962, Lelliottia_amnigena_S3_bc3__testmultiplegenomes.RAST.CDS.1963, Lelliottia_amnigena_S3_bc3__testmultiplegenomes.RAST.CDS.4319, Lelliottia_amnigena_S3_bc3__testmultiplegenomes.RAST.CDS.4320, Lelliottia_amnigena_S3_bc3__testmultiplegenomes.RAST.CDS.1384, Lelliottia_amnigena_S3_bc3__testmultiplegenomes.RAST.CDS.2827, Lelliottia_amnigena_S3_bc3__testmultiplegenomes.RAST.CDS.4053, Lelliottia_amnigena_S3_bc3__testmultiplegenomes.RAST.CDS.4765, Lelliottia_amnigena_S3_bc3__testmultiplegenomes.RAST.CDS.3101, Lelliottia_amnigena_S3_bc3__testmultiplegenomes.RAST.CDS.3686, Lelliottia_amnigena_S3_bc3__testmultiplegenomes.RAST.CDS.3685, Lelliottia_amnigena_S3_bc3__testmultiplegenomes.RAST.CDS.3524, Lelliottia_amnigena_S3_bc3__testmultiplegenomes.RAST.CDS.3537, Lelliottia_amnigena_S3_bc3__testmultiplegenomes.RAST.CDS.3102, Lelliottia_amnigena_S3_bc3__testmultiplegenomes.RAST.CDS.3684, Lelliottia_amnigena_S3_bc3__testmultiplegenomes.RAST.CDS.3538, Lelliottia_amnigena_S3_bc3__testmultiplegenomes.RAST.CDS.3525, Lelliottia_amnigena_S3_bc3__testmultiplegenomes.RAST.CDS.1909, Lelliottia_amnigena_S3_bc3__testmultiplegenomes.RAST.CDS.4314, Lelliottia_amnigena_S3_bc3__testmultiplegenomes.RAST.CDS.2903, Lelliottia_amnigena_S3_bc3__testmultiplegenomes.RAST.CDS.4150